laryngostenosis
Mus musculus, Rat Genome Database disease ontology annotations

Developmental or acquired stricture or narrowing of the LARYNX. Symptoms of respiratory difficulty depend on the degree of laryngeal narrowing.

Identifier: DOID:11527
Synonyms: acquired laryngeal stenoses; Acquired Laryngeal Stenosis; Acquired Subglottic Stenoses; Acquired Subglottic Stenosis; Congenital Subglottic Stenoses; Congenital Subglottic Stenosis
Parent terms: is a laryngeal disease; is a Respiratory System Abnormalities
Evidence codes: ISO sequence orthology

Genes annotated directly (1):
- Dync2h1 (dynein cytoplasmic 2 heavy chain 1): ISO from ClinVar PMID:19442771
